Minicystis-rosea (paromita98/RECONSTRUCTION-OF-GENOME-SCALE-METABOLIC-MODEL): L-histidine degradation II
Organism: Minicystis rosea
3 reactions and 3 genes.

1. L-histidine ammonia-lyase (urocanate-forming) (rxn00867_c0), EC 4.3.1.3
   L-Histidine => NH3 + Urocanate  (cytosol)
   Genes: NZ_CP016211_1_6618195_6619724
   KEGG R01168; MetaNetX MNXR100639

2. 4,5-Dihydro-4-oxo-5-imidazolepropanoate hydro-lyase (rxn02085_c0), EC 4.2.1.49
   H2O + Urocanate => H+ + 4-Imidazolone-5-propanoate  (cytosol)
   Genes: NZ_CP016211_1_9913608_9911959
   KEGG R02914; MetaNetX MNXR105150

3. 4-imidazolone-5-propanoate amidohydrolase (rxn01642_c0), EC 3.5.2.7
   H+ + H2O + 4-Imidazolone-5-propanoate => N-Formimino-L-glutamate  (cytosol)
   Genes: NZ_CP016211_1_4676024_4674999
   KEGG R02288; MetaNetX MNXR100896

Genes: NZ_CP016211_1_6618195_6619724, NZ_CP016211_1_4676024_4674999, NZ_CP016211_1_9913608_9911959